TRNA-queuosine biosynthesis in Clostridium bornimense

Class: tRNA modification. Proteins placed by automatic annotation (unreviewed entries).

Member: preQ1 synthase (EC 1.7.1.13). Genes: queF (CM240_0236, W6RS72)
  7-aminomethyl-7-carbaguanine + 2 NADP(+) = 7-cyano-7-carbaguanine + 2 NADPH + 3 H(+) [RHEA:13409]
Member: tRNA-guanosine(34) preQ1 transglycosylase (EC 2.4.2.29). Genes: tgt (CM240_2014, W6S4A4)
  7-aminomethyl-7-carbaguanine + guanosine(34) in tRNA = 7-aminomethyl-7-carbaguanosine(34) in tRNA + guanine [RHEA:24104]
Member: S-adenosylmethionine:tRNA ribosyltransferase-isomerase (EC 2.4.99.17). Genes: queA (CM240_2015, W6RXJ8)
  7-aminomethyl-7-carbaguanosine(34) in tRNA + S-adenosyl-L-methionine = epoxyqueuosine(34) in tRNA + adenine + L-methionine + 2 H(+) [RHEA:32155]
